Organism: Nocardiopsis alborubida. Proteins placed by automatic annotation (unreviewed entries).

Member: ribonucleoside-diphosphate reductase (EC 1.17.4.1). Genes: HGB44_18685 (A0A7X6MEM4), HGB44_18680 (A0A7X6MHA2)
  a 2'-deoxyribonucleoside 5'-diphosphate + [thioredoxin]-disulfide + H2O = a ribonucleoside 5'-diphosphate + [thioredoxin]-dithiol [RHEA:23252]

Pathway: DNA replication (genetic information processing) in Nocardiopsis alborubida.
